Organism: Spirodela polyrhiza
Source: MapMan bin assignment (MapMan store resource 545)

Genes assigned to this bin (1):
- spipo1g0088500

MapMan bin: RNA processing > RNA modification > tRNA maturation > mitochondrial tRNA threonylcarbamoyl transferase
Identifier: 16.2.4.3
Parent bin: RNA processing > RNA modification > tRNA maturation
